Fatty Acid Metabolism in Jiangella gansuensis DSM 44835
Subsystem of EMBL GEMs Jiangella gansuensis DSM 44835, a genome-scale metabolic model of Jiangella gansuensis DSM 44835. It holds 5 reactions and 3 genes.
The model file names no subsystems; reactions are grouped by the subsystem or pathway that their identifiers have in BiGG, VMH, KEGG or MetaCyc, so a group may be only a fragment of its pathway.

reaction | equation | compartment | EC | gene rule | PMID
DESAT16: Palmitoyl CoA desaturase  n C160CoA   n C161CoA | H+ + NADPH + O2 + Palmitoyl-CoA (n-C16:0CoA) → 2 H2O + Hexadecenoyl-CoA (n-C16:1CoA) + NADP+ | cytosol | 1.14.19.1 | WP_084469458.1 | -
FAO11 | ATP + 8 CoA + 6 FAD + 7 H2O + Hexadecenoate (n-C16:1) + 7 NAD+ → 8 Acetyl-CoA + AMP + 6 FADH2 + 7 H+ + 7 NADH + Diphosphate | cytosol | - | - | -
FAS140: Fatty acid synthase  n C140 | Dodecanoate (n-C12:0) + 3 H+ + Malonyl-CoA + 2 NADPH → CO2 + CoA + H2O + 2 NADP+ + Tetradecanoate (n-C14:0) | cytosol | 2.3.1.85 | WP_035812703.1 | -
FAS200 | 3 H+ + Malonyl-CoA + 2 NADPH + Octadecanoate (n-C18:0) → CO2 + CoA + H2O + 2 NADP+ + Arachidic acid | cytosol | - | - | -
MCD: Malonyl-CoA Decarboxylase cytoplasmic | H+ + Malonyl-CoA → Acetyl-CoA + CO2 | cytosol | 4.1.1.9 | WP_084469416.1 | -